MapMan bin: Enzyme classification > EC_1 oxidoreductases > EC_1.17 oxidoreductase acting on CH or CH2 group
Species: Beta vulgaris
Database: MapMan bin assignment (PLAZA 5.0)
Identifier: 50.1.16
Parent bin: Enzyme classification > EC_1 oxidoreductases

Genes assigned to this bin (1):
- EL10Ac4g08574
